Organism: Paenibacillus solani. Proteins placed by automatic annotation (unreviewed entries).

Sub-pathway: sn-glycerol 3-phosphate from glycerol
Step 1 of 1: glycerol kinase (EC 2.7.1.30). Genes: glpK (AM231_13695, A0A0M1P6Z0)
  glycerol + ATP = sn-glycerol 3-phosphate + ADP + H(+) [RHEA:21644]

Sub-pathway: glycerone phosphate from sn-glycerol 3-phosphate (anaerobic route)
Step 1 of 1: glycerol-3-phosphate dehydrogenase (EC 1.1.5.3). Genes: AM231_16040 (A0A0M1P7N0), AM231_13690 (A0A0M1P7R9)
  a quinone + sn-glycerol 3-phosphate = dihydroxyacetone phosphate + a quinol [RHEA:18977]

Pathway: glycerol degradation via glycerol kinase pathway (polyol metabolism) in Paenibacillus solani.
